Organism: Micromonospora chersina. Proteins placed by automatic annotation (unreviewed entries).

Sub-pathway: iminoaspartate from L-aspartate (oxidase route)
Step 1 of 1: L-aspartate oxidase (EC 1.4.3.16). Genes: GA0070603_4365 (A0A1C6VL27)
  L-aspartate + O2 = iminosuccinate + H2O2 [RHEA:25876]

Sub-pathway: nicotinate D-ribonucleotide from nicotinate
Step 1 of 1: nicotinate phosphoribosyltransferase (EC 6.3.4.21). Genes: GA0070603_0588 (A0A1C6U3K0), GA0070603_2825 (A0A1C6UZI3)
  5-phospho-alpha-D-ribose 1-diphosphate + nicotinate + ATP + H2O = nicotinate beta-D-ribonucleotide + ADP + phosphate + diphosphate [RHEA:36163]

Sub-pathway: quinolinate from L-kynurenine
Step 1 of 3: kynurenine 3-monooxygenase (EC 1.14.13.9). Genes: kmo (GA0070603_5260, A0A1C6VUB4)
  L-kynurenine + NADPH + O2 + H(+) = 3-hydroxy-L-kynurenine + NADP(+) + H2O [RHEA:20545]
Step 2 of 3: kynureninase (EC 3.7.1.3). Genes: kynU (GA0070603_5259, A0A1C6VU01)
  3-hydroxy-L-kynurenine + H2O = 3-hydroxyanthranilate + L-alanine + H(+) [RHEA:25143]
  L-kynurenine + H2O = anthranilate + L-alanine + H(+) [RHEA:16813]
Step 3 of 3: 3-hydroxyanthranilate 3,4-dioxygenase (EC 1.13.11.6). Genes: nbaC (GA0070603_5267, A0A1C6VU19)
  3-hydroxyanthranilate + O2 = (2Z,4Z)-2-amino-3-carboxymuconate 6-semialdehyde [RHEA:17953]

Sub-pathway: quinolinate from iminoaspartate
Step 1 of 1: quinolinate synthase (EC 2.5.1.72). Genes: nadA (GA0070603_5674, A0A1C6VWW0)
  iminosuccinate + dihydroxyacetone phosphate = quinolinate + phosphate + 2 H2O + H(+) [RHEA:25888]

Sub-pathway: nicotinate D-ribonucleotide from quinolinate
Step 1 of 1: nicotinate-nucleotide diphosphorylase (carboxylating) (EC 2.4.2.19). Genes: GA0070603_4366 (A0A1C6VL33)
  nicotinate beta-D-ribonucleotide + CO2 + diphosphate = quinolinate + 5-phospho-alpha-D-ribose 1-diphosphate + 2 H(+) [RHEA:12733]

Sub-pathway: deamido-NAD(+) from nicotinate D-ribonucleotide
Step 1 of 1: nicotinate-nucleotide adenylyltransferase (EC 2.7.7.18). Genes: nadD (GA0070603_5338, A0A1C6VUV3)
  nicotinate beta-D-ribonucleotide + ATP + H(+) = deamido-NAD(+) + diphosphate [RHEA:22860]

Sub-pathway: NAD(+) from deamido-NAD(+) (L-Gln route)
Step 1 of 1: NAD(+) synthase (glutamine-hydrolyzing) (EC 6.3.5.1). Genes: nadE (GA0070603_5613, A0A1C6VWA2)
  deamido-NAD(+) + L-glutamine + ATP + H2O = L-glutamate + AMP + diphosphate + NAD(+) + H(+) [RHEA:24384]

Sub-pathway: NAD(+) from deamido-NAD(+) (ammonia route)
Step 1 of 1: NAD(+) synthase (EC 6.3.1.5). Genes: nadE (GA0070603_5637, A0A1C6VWW4)
  deamido-NAD(+) + NH4(+) + ATP = AMP + diphosphate + NAD(+) + H(+) [RHEA:21188]

Pathway: NAD(+) biosynthesis (cofactor biosynthesis) in Micromonospora chersina.
